Glutathione metabolism in Pseudomonas taeanensis MS-3

Class: Sulfur metabolism. Proteins placed by automatic annotation (unreviewed entries).

Member: gamma-glutamyltransferase (EC 2.3.2.2); glutathione gamma-glutamate hydrolase (EC 3.4.19.13). Genes: TMS3_0101615 (A0A0A1YNY6)
  an N-terminal (5-L-glutamyl)-[peptide] + an alpha-amino acid = 5-L-glutamyl amino acid + an N-terminal L-alpha-aminoacyl-[peptide] [RHEA:23904]
  glutathione + H2O = L-cysteinylglycine + L-glutamate [RHEA:28807]
  an S-substituted glutathione + H2O = an S-substituted L-cysteinylglycine + L-glutamate [RHEA:59468]
